Organism: Rhinopomastus cyanomelas. Proteins placed by automatic annotation (unreviewed entries).

Sub-pathway: L-cysteine from L-homocysteine and L-serine
Step 2 of 2: cystathionine gamma-lyase (EC 4.4.1.1); homocysteine desulfhydrase (EC 4.4.1.2). Genes: Cth (RHICYA_R02680, A0A7L1N2B5)
  L,L-cystathionine + H2O = 2-oxobutanoate + L-cysteine + NH4(+) [RHEA:14005]
  L-cysteine + H2O = hydrogen sulfide + pyruvate + NH4(+) + H(+) [RHEA:24931]
  L-homocysteine + H2O = 2-oxobutanoate + hydrogen sulfide + NH4(+) + H(+) [RHEA:14501]
  L-homoserine = 2-oxobutanoate + NH4(+) [RHEA:24923]
  L-selenocystathionine + H2O = L-selenocysteine + 2-oxobutanoate + NH4(+) [RHEA:31151]

Pathway: L-cysteine biosynthesis (amino-acid biosynthesis) in Rhinopomastus cyanomelas.
